A KEGG organism pathway
Organism: Robiginitalea biformata (Prokaryotes > Bacteria > Bacteroidota > Robiginitalea)
The steps and any description are KEGG's general ones. This genome's genes are matched to them by orthology.

## Reactions
- 3-Chloro-2-methyldienelactone => 3-Chloro-2-methylmaleylacetate. 3-Chloro-2-methyldienelactone + H2O <=> 3-Chloro-2-methylmaleylacetate (R09220, EC 3.1.1.45). Catalysed by carboxymethylenebutenolidase: RB2501_09575.
- 2-Chloro-5-methyl-cis-dienelactone => 2-Chloro-5-methylmaleylacetate. 2-Chloro-5-methyl-cis-dienelactone + H2O <=> 2-Chloro-5-methylmaleylacetate (R09222, EC 3.1.1.45). Catalysed by carboxymethylenebutenolidase: RB2501_09575.

This pathway is Toluene degradation - Robiginitalea biformata.
KEGG pathway rbi00623
Class: Metabolism > Xenobiotics biodegradation and metabolism
